Organism: Allostigmatella erecta. Proteins placed by automatic annotation (unreviewed entries).

Sub-pathway: menaquinol from 1,4-dihydroxy-2-naphthoate
Step 1 of 2: 1,4-dihydroxy-2-naphthoate polyprenyltransferase (EC 2.5.1.74). Genes: menA (SAMN05443639_101723, A0A1I0ALQ9)
  an all-trans-polyprenyl diphosphate + 1,4-dihydroxy-2-naphthoate + H(+) = a 2-demethylmenaquinol + CO2 + diphosphate [RHEA:26478]
Step 2 of 2: demethylmenaquinone methyltransferase (EC 2.1.1.163). Genes: menG (SAMN05443639_101428, A0A1H9ZTT1)
  a 2-demethylmenaquinol + S-adenosyl-L-methionine = a menaquinol + S-adenosyl-L-homocysteine + H(+) [RHEA:42640]

Not placed at a step:
Member: o-succinylbenzoate synthase (EC 4.2.1.113). Genes: menC (SAMN05443639_101722, A0A1I0AKJ8)
  (1R,6R)-6-hydroxy-2-succinyl-cyclohexa-2,4-diene-1-carboxylate = 2-succinylbenzoate + H2O [RHEA:10196]
Member: 2-succinyl-5-enolpyruvyl-6-hydroxy-3-cyclohexene-1-carboxylic-acid synthase (EC 2.2.1.9). Genes: menD (SAMN05443639_101725, A0A1I0AKI9)
  isochorismate + 2-oxoglutarate + H(+) = 5-enolpyruvoyl-6-hydroxy-2-succinyl-cyclohex-3-ene-1-carboxylate + CO2 [RHEA:25593]
Member: 2-succinyl-6-hydroxy-2,4-cyclohexadiene-1-carboxylate synthase (EC 4.2.99.20). Genes: menH (SAMN05443639_101724, A0A1I0ALT7)
  5-enolpyruvoyl-6-hydroxy-2-succinyl-cyclohex-3-ene-1-carboxylate = (1R,6R)-6-hydroxy-2-succinyl-cyclohexa-2,4-diene-1-carboxylate + pyruvate [RHEA:25597]
Member: 1,4-dihydroxy-2-naphthoyl-CoA synthase (EC 4.1.3.36). Genes: menB (SAMN05443639_105236, A0A1I0I0S1)
  2-succinylbenzoyl-CoA + H(+) = 1,4-dihydroxy-2-naphthoyl-CoA + H2O [RHEA:26562]
Other members. Genes: SAMN05443639_101802 (A0A1I0AT98), SAMN05443639_103129 (A0A1I0ETX3), SAMN05443639_103131 (A0A1I0EUF6), SAMN05443639_109171 (A0A1I0K7F4)

Pathway: menaquinone biosynthesis (quinol/quinone metabolism) in Allostigmatella erecta.
